UDP-α-D-galacturonate biosynthesis II (from D-galacturonate)

Organism: Brassica rapa ssp. Pekinensis
Source: ChinesecabbageCyc enzyme list, placed on PMN pathways by enzyme name (computationally predicted pathway/genome database)

Reaction steps:
1. aldehydo-D-galacturonate <=> D-galactopyranuronate (RXN-14753; spontaneous)
2. D-galactopyranuronate + ATP => H+ + α-D-galacturonate 1-phosphate + ADP (EC 2.7.1.44; GALACTURONOKINASE-RXN)
   enzyme: D-galacturonokinase, encoded by BRAA05G012390.3.5C, BRAA05G037140.3.5C
3. H+ + α-D-galacturonate 1-phosphate + UTP => UDP-α-D-galacturonate + diphosphate (RXN-3)
   no enzyme is linked to this step in the database

Genes (2): BRAA05G012390.3.5C, BRAA05G037140.3.5C

Identifier: PWY-4
Synonyms: UDP-D-galacturonate biosynthesis (salvage pathway)
Pathway class: UDP-sugar Biosynthesis
Linked pathways: UDP-α-D-galacturonate -> homogalacturonan biosynthesis
Evidence in the reference record: experimental
References: PMID 14479162, 13752745, 14479161

Summary (from the reference record of this pathway):
General Information: Galacturonate (GalA) is a major sugar residue of plant pectic polysaccharides and a minor component of some plant arabinogalactan proteins (Darvill et al., 1980; Yates et al., 1996). GalA is also found in various cell-surface polysaccharides of different Gram negative bacteria (for review see [PMID 15563616]). The existence of GalA is not restricted to Gram-negative bacteria being present in the capsular polysaccharide of the Gram-positive human pathogen type-I Streptococcus pneumoniae, as well as in certain polysaccharides of the Cyanobacterium spp.. The synthesis of GalA-containing polymers requires UDP-α-D-galacturonate (UDP-GalA). The formation of UDP-D-GalA occurs via two routes: a) a salvage pathway leading to the formation of UDP-D-GalA from free galacturonate (this pathway), and b) a de novo synthesis route involving the epimerisation of UDP-D-glucuronate by a UDP-D-glucuronate 4-epimerase (UDP-α-D-galacturonate biosynthesis I (from UDP-D-glucuronate)). In plants, the primary role of the sugar salvage pathways is presumed to be in the recycling of sugars derived from the turnover of macromolecules such as polysaccharides, galactolipids and proteoglycans, which have sugar components. Key Notes on the Enzymes: The galacturonokinase and UDP-D-galacturonate pyrophosphorylase activities characterizing this pathway have been found in plants from extracts of Phaseolus aureus; unfortunately, further enzymatic characterization is not available at this time.
